apigeninidin 5-O-glucoside biosynthesis

Organism: Zea mays B73
Source: MaizeGDB_E2P2_B73 E2P2 pathway table (computationally predicted pathway/genome database)

Identifier: PWY-7253
Pathway class: Anthocyanin Biosynthesis
Linked pathways: (2S)-naringenin -> luteolin biosynthesis
Expected taxonomic range: Viridiplantae
Expected taxonomic range: Viridiplantae
References: PMID 11402179, 15944692, 16832053, 12667486, 20458497

Summary (from the reference record of this pathway):
Anthocyanins can be divided in two groups, the common 3-hydroxyanthocyanins which bear a hydroxyl group at the 3-position of the C-ring and the rare 3-deoxyanthocyanidins which are lacking this hydroxyl group. 3-Deoxyanthocyanidins are found mostly in mosses and ferns and have been reported in higher plants especially in the New World angiosperm families Gesneriaceae and Bignoniaceae and some members of the Poaceae such as maize, sorghum and sugarcane. In the highly developed Gesneriaceae species the 3-deoxyanthocyanidins are mostly involved in providing orange-red to scarlet flower colors which have been discussed as attractants for bird pollinators. In addition, they are known to be induced as phytoalexins in response to pathogenic attacks in apple and sorghum [PMID 12667486]. The occurrence of the 3-deoxyanthocyanidins apigeninidin (this pathway) and luteolinidin has been reported from petals of Sinningia cardinalis and silk tissue of maize. Both 3-deoxyanthocyanidins are precursors to the corresponding 5-O-glucosides, i.e. apigeninidin 5-O-glucoside (this pathway) and luteolinidin 5-O-glucoside (see luteolinidin 5-O-glucoside biosynthesis) and the polymerized phlobaphenes in maize [PMID 11402179]. The first committed step of the pathway is the reduction of the respective flavanones forming flavan 4-ols. The structures of the flavan 4-ols have been questioned and a retrodihydrochalcone structure (2,4,4',6-tetrahydroxydihydrochalcone) proposed instead. However, further research is needed to address this question in more detail. Naringenin is the flavanone that starts the apigeninidin 5-O-glucoside biosynthesis. The flavanone 4-reductase catalyzing this reaction has been purified and characterized from Sinningia and maize. It could be demonstrated that the enzyme had a dual activity as it also accepted dihydroflavonols, hence acted as dihydroflavonol 4-reductase (DFR)/flavanone 4-reductase (FNR). The formation of 3-deoxyanthocyanins is influenced by the activity of the flavonoid 3-hydroxylase (F3H), an enzyme involved in the formation of 3-hydroxyanthocyanins, which also competes for the available flavanones. Is the F3H inhibited, e.g in prohexadione-calcium treated Malus [PMID 12667486] or naturally absent or suppressed in certain genotypes the flavanone 4-reductase directs the substrate flow towards the 3-deoxyanthocyanin biosynthesis as no flavan-3,4-diols are available for the dihydroflavonol 4-reductase to act on. The specific anthocyanidin synthase activity which converts the flavanones (here apiforol) to the 3-deoxyanthocyanidins, i.e. apigeninidin has been shown to be expressed in petals of Sinningia but has not yet been purified and characterized. The final step in the pathway is the formation of the 5-O-glucosides which is catalyzed by the 3-deoxyanthocyanin 5-Oglucosyltransferase. This enzyme has been identified and biochemically characterized in petals of Sinningia cardinalis and shown to be very specific for the 3-deoxyanthocyanidins luteolinidin and apigeninidin (this pathway) because it did not accept any other flavonoid substrates (flavonols, flavones, flavanones, 3-hydroxyanthocyanidins) [PMID 20458497]. It has been classified as an UGT88 enzyme, a phylogenetic clade which involves anthocyanidin 5,3-O-glycosyltransferase (see rose anthocyanin biosynthesis I (via cyanidin 5-O-β-D-glucoside)) [PMID 15944692] and chalcone 4'-O-glucosyltransferase (see aurone biosynthesis) [PMID 16832053].

Reactions in order:
1. (2S)-naringenin + NADPH + H+ => apiforol + NADP+ (EC 1.1.1.234; RXN-14425)
   enzyme: flavanone 4-reductase, encoded by Zm00001eb276450, Zm00001eb431500, Zm00001eb431510, Zm00001eb431520
2. apiforol + 2-oxoglutarate + dioxygen => apigeninidin + succinate + CO2 + 2 H2O (EC 1.14.20.-; RXN-14426)
   no enzyme is linked to this step in the database
3. UDP-α-D-glucose + apigeninidin => apigeninidin 5-O-glucoside + UDP + H+ (EC 2.4.1.-; RXN-14427)
   no enzyme is linked to this step in the database

Genes (4): Zm00001eb276450, Zm00001eb431500, Zm00001eb431510, Zm00001eb431520
